A KEGG organism pathway
Organism: Caprimulgus europaeus (Eurasian nightjar)
Genes are placed on KEGG's reference pathway by orthology. The organism may not use every step.
Only part of this genome's gene assignments is listed here.

Reactions:
beta-Carotene => Retinal. beta-Carotene + Oxygen <=> 2 Retinal (R00032, EC 1.13.11.63). Catalysed by beta-carotene 15,15'-dioxygenase: BCO1 (306724596).
Retinal => Retinoate. Retinal + NAD+ + H2O <=> Retinoate + NADH + H+ (R02123, EC 1.2.1.36). Catalysed by retinal dehydrogenase: ALDH1A3 (306719397), ALDH1A2 (306720025), ALDH1A1 (306731535).
Retinoate => all-trans-18-Hydroxyretinoic acid. Retinoate + [Reduced NADPH---hemoprotein reductase] + Oxygen <=> all-trans-18-Hydroxyretinoic acid + [Oxidized NADPH---hemoprotein reductase] + H2O (R08390, EC 1.14.14.1, 1.14.14.-). Catalysed by cytochrome P450 family 2 subfamily C: LOC306719583 (306719583), LOC306720208 (306720208); cytochrome P450 family 3 subfamily A: LOC306726031 (306726031); cytochrome P450 family 26 subfamily B: CYP26B1 (306717845); cytochrome P450 family 26 subfamily C: CYP26C1 (306719552).
Retinoate => all-trans-5,6-Epoxyretinoic acid. Retinoate + NADPH + H+ + Oxygen <=> all-trans-5,6-Epoxyretinoic acid + NADP+ + H2O (R08391, EC 1.14.14.1). Catalysed by cytochrome P450 family 3 subfamily A: LOC306726031.
Retinoate => all-trans-4-Hydroxyretinoic acid. Retinoate + [Reduced NADPH---hemoprotein reductase] + Oxygen <=> all-trans-4-Hydroxyretinoic acid + [Oxidized NADPH---hemoprotein reductase] + H2O (R08392, EC 1.14.14.1, 1.14.14.-). Catalysed by cytochrome P450 family 2 subfamily C: LOC306719583, LOC306720208; cytochrome P450 family 2 subfamily W1: CYP2W1 (306725825); cytochrome P450 family 3 subfamily A: LOC306726031; cytochrome P450 family 26 subfamily B: CYP26B1; cytochrome P450 family 26 subfamily C: CYP26C1.
Retinal => Retinoate. Retinal + Oxygen + H2O <=> Retinoate + Hydrogen peroxide (R02125, EC 1.2.3.1). Catalysed by aldehyde oxidase: LOC306723068 (306723068), LOC306723070 (306723070).
9-cis-Retinal => 9-cis-Retinoic acid. 9-cis-Retinal + Oxygen + H2O <=> 9-cis-Retinoic acid + Hydrogen peroxide (R08384, EC 1.2.3.1). Catalysed by aldehyde oxidase: LOC306723068, LOC306723070.
9-cis-Retinal => 9-cis-Retinoic acid. 9-cis-Retinal + NAD+ + H2O <=> 9-cis-Retinoic acid + NADH + H+ (R08385, EC 1.2.1.36). Catalysed by retinal dehydrogenase: ALDH1A3, ALDH1A2, ALDH1A1.
Retinol <=> Retinal. Retinol + NAD+ <=> Retinal + NADH + H+ (R02124, EC 1.1.1.1, 1.1.1.105). Catalysed by S-(hydroxymethyl)glutathione dehydrogenase / alcohol dehydrogenase: LOC306717736 (306717736); dehydrogenase/reductase SDR family member 7C: DHRS7C (306727241).
Retinyl ester => Retinol. Retinyl palmitate + H2O <=> Retinol + Hexadecanoic acid (R02368, EC 3.1.1.-). Catalysed by patatin-like phospholipase domain-containing protein 4: PNPLA4 (306719213).
Retinyl ester => 11-cis-Retinol. Retinyl ester + H2O <=> 11-cis-Retinol + Fatty acid (R08388, EC 3.1.1.64). Catalysed by retinoid isomerohydrolase / lutein isomerase: RPE65 (306723241).

This pathway is Retinol metabolism - Caprimulgus europaeus (Eurasian nightjar).
KEGG pathway ceur00830
Class: Metabolism > Metabolism of cofactors and vitamins
